Protein modification > phosphorylation > TKL protein kinase superfamily > G-Lectin protein kinase families > protein kinase (SD-2)
Oryza sativa Japonica Group, MapMan bin assignment (MapMan store resource 541)

Identifier: 18.4.1.24.2
Parent bin: Protein modification > phosphorylation > TKL protein kinase superfamily > G-Lectin protein kinase families

Genes assigned to this bin (44):
- LOC107275789 (putative receptor protein kinase ZmPK1)
- LOC4349689 (putative receptor protein kinase ZmPK1)
- LOC4334716 (G-type lectin S-receptor-like serine/threonine-protein kinase At1g34300)
- LOC_Os12g03640
- LOC_Os01g10710
- LOC107275983 (G-type lectin S-receptor-like serine/threonine-protein kinase At2g19130)
- LOC107275586 (putative receptor protein kinase ZmPK1)
- LOC107276972 (G-type lectin S-receptor-like serine/threonine-protein kinase At2g19130)
- LOC_Os06g06920
- LOC107276023 (putative receptor protein kinase ZmPK1)
- LOC4341368 (putative receptor protein kinase ZmPK1)
- LOC9268658 (putative receptor protein kinase ZmPK1)
- LOC_Os04g23720
- LOC107275710 (G-type lectin S-receptor-like serine/threonine-protein kinase SD2-5)
- LOC107276737 (G-type lectin S-receptor-like serine/threonine-protein kinase At2g19130)
- LOC4324909 (G-type lectin S-receptor-like serine/threonine-protein kinase At2g19130)
- LOC9269277 (putative receptor protein kinase ZmPK1)
- LOC4335421 (G-type lectin S-receptor-like serine/threonine-protein kinase SD2-5)
- LOC107277300 (putative receptor protein kinase ZmPK1)
- LOC_Os04g23760
- LOC4326332 (putative receptor protein kinase ZmPK1)
- LOC4326333 (putative receptor protein kinase ZmPK1)
- LOC4334899 (G-type lectin S-receptor-like serine/threonine-protein kinase At2g19130)
- LOC4324885 (putative receptor protein kinase ZmPK1)
- LOC4337919 (G-type lectin S-receptor-like serine/threonine-protein kinase At2g19130)
- LOC4341458 (putative receptor protein kinase ZmPK1)
- LOC4337915 (G-type lectin S-receptor-like serine/threonine-protein kinase At2g19130)
- LOC4340233 (putative receptor protein kinase ZmPK1)
- LOC4337251 (putative receptor protein kinase ZmPK1)
- LOC4349690 (putative receptor protein kinase ZmPK1)
- LOC4341092 (G-type lectin S-receptor-like serine/threonine-protein kinase SD2-5)
- LOC4340238 (putative receptor protein kinase ZmPK1)
- LOC4352385 (putative receptor protein kinase ZmPK1)
- LOC107277432 (putative receptor protein kinase ZmPK1)
- LOC9269484 (probable receptor-like protein kinase At5g20050)
- LOC_Os06g35850
- LOC4351410 (putative receptor protein kinase ZmPK1)
- LOC107278048 (putative receptor protein kinase ZmPK1)
- LOC4326336 (putative receptor protein kinase ZmPK1)
- LOC107278461 (putative receptor protein kinase ZmPK1)
- LOC9269356 (G-type lectin S-receptor-like serine/threonine-protein kinase At2g19130)
- LOC4326329 (putative receptor protein kinase ZmPK1)
- LOC9269600 (putative receptor protein kinase ZmPK1)
- LOC4333141 (putative receptor protein kinase ZmPK1)
